A KEGG organism pathway
Organism: Malaciobacter marinus (Prokaryotes > Bacteria > Campylobacterota > Malaciobacter)
Projected from a reference pathway through KEGG orthologs, so not all of it need apply to this organism.

## Genes
* rpoB (AMRN_2320): DNA-directed RNA polymerase, beta subunit [K03043; EC 2.7.7.6]
* rpoC (AMRN_2319): DNA-directed RNA polymerase, beta' subunit [K03046; EC 2.7.7.6]
* rpoA (AMRN_1147): DNA-directed RNA polymerase, alpha subunit [K03040; EC 2.7.7.6]
* rpoZ (AMRN_0849): DNA-directed RNA polymerase, omega subunit [K03060; EC 2.7.7.6]

This pathway is RNA polymerase - Malaciobacter marinus.
KEGG pathway amar03020
Class: Genetic Information Processing > Transcription
